EMBL GEMs Pseudovibrio axinellae DSM 24994: Inorganic Ion Transport and Metabolism
Organism: Pseudovibrio axinellae DSM 24994
31 reactions and 28 genes.
The model file names no subsystems; reactions are grouped by the subsystem or pathway that their identifiers have in BiGG, VMH, KEGG or MetaCyc, so a group may be only a fragment of its pathway.

1. Calcium (Ca+2) transport out via proton antiport (periplasm) (CA2t3pp)
   Calcium [cytosol] + H+ [periplasm] => H+ [cytosol] + Calcium [periplasm]
   Genes: WP_068006120.1

2. Calcium / sodium antiporter (1:1) (CAt6pp)
   Calcium [cytosol] + Sodium [periplasm] <=> Sodium [cytosol] + Calcium [periplasm]
   Genes: WP_068002709.1

3. Chloride transport out via proton antiport (2:1) (periplasm) (CLt3_2pp)
   H+ [cytosol] + 2 Chloride [periplasm] => 2 Chloride [cytosol] + H+ [periplasm]
   Genes: WP_082825552.1

4. Cuprous Oxidase (Cu+1) (CU1Opp), EC 1.16.3
   4 Cu+ + 4 H+ + O2 => 4 Cu2+ + 2 H2O  (periplasm)
   Genes: WP_068009506.1

5. Copper transport in via permease (no H+) (CU2tpp)
   Cu2+ [periplasm] => Cu2+ [cytosol]

6. FMNH2-dependent monooxygenase (methanesulfonate) (FDMO2), EC 1.14.14.5
   Reduced FMN + Methanesulfonate + O2 => Formaldehyde + FMN + H+ + H2O + Sulfite  (cytosol)

7. Fe-enterobactin transport via ABC system (periplasm) (FEENTERabcpp), EC 3.6.3.34
   ATP [cytosol] + H2O [cytosol] + Fe-enterobactin [periplasm] => ADP [cytosol] + Fe-enterobactin [cytosol] + H+ [cytosol] + Phosphate [cytosol]

8. Fe-enterobactin reduction (Fe(III)-unloading) (FEENTERR1)
   Flavin adenine dinucleotide reduced + 2 Fe-enterobactin => 2 Enterochelin + Flavin adenine dinucleotide oxidized + 2 Fe2+ + 2 H+  (cytosol)

9. Iron (Fe+2) transport out via proton antiport (periplasm) (FE2t3pp)
   Fe2+ [cytosol] + H+ [periplasm] => H+ [cytosol] + Fe2+ [periplasm]
   Genes: WP_068001365.1

10. Iron (II) transport via ABC system (periplasm) (FE2abcpp)
   ATP [cytosol] + H2O [cytosol] + Fe2+ [periplasm] => ADP [cytosol] + Fe2+ [cytosol] + H+ [cytosol] + Phosphate [cytosol]
   Genes: WP_068010638.1 or WP_082825608.1

11. Ferroxidase (FEROpp), EC 1.16.3.1
   4 Fe2+ + 4 H+ + O2 => 4 Fe3+ + 2 H2O  (periplasm)
   Genes: WP_068009506.1

12. Iron (III) transport via ABC system (periplasm to cytoplasm) (FE3abcpp), EC 3.6.3.30
   ATP [cytosol] + H2O [cytosol] + Fe3+ [periplasm] => ADP [cytosol] + Fe3+ [cytosol] + H+ [cytosol] + Phosphate [cytosol]
   Genes: WP_068005799.1 and WP_068010072.1 and WP_068010073.1

13. Enterochelin transport (secretion periplasm) (FEENTERtex)
   Enterochelin [periplasm] + H+ [periplasm] => H+ [cytosol] + Enterochelin [extracellular space]
   Genes: WP_068000960.1

14. Magnesium (Mg+2) ABC transporter (ubtake, periplasm) (MG2uabcpp), EC 3.6.3.2
   ATP [cytosol] + H2O [cytosol] + Magnesium [periplasm] => ADP [cytosol] + H+ [cytosol] + Magnesium [cytosol] + Phosphate [cytosol]
   Genes: WP_068010463.1

15. Manganese (Mn+2) transport out via proton antiport (periplasm) (MN2t3pp)
   Mn2+ [cytosol] + H+ [periplasm] => H+ [cytosol] + Mn2+ [periplasm]
   Genes: WP_068001365.1

16. Molybdate transport via ABC system (periplasm) (MOBDabcpp), EC 3.6.3.29
   ATP [cytosol] + H2O [cytosol] + Molybdate [periplasm] => ADP [cytosol] + H+ [cytosol] + Molybdate [cytosol] + Phosphate [cytosol]
   Genes: WP_068003501.1 and WP_068003504.1 and WP_068003506.1

17. Sodium transport out via proton antiport (cytoplasm to periplasm) (NAt3pp)
   Sodium [cytosol] + H+ [periplasm] => H+ [cytosol] + Sodium [periplasm]
   Genes: WP_068002378.1 or WP_068002742.1 or WP_068006120.1 or WP_068008963.1 or WP_082825702.1

18. Ammonia reversible transport (periplasm) (NH4tpp)
   Ammonium [periplasm] <=> Ammonium [cytosol]
   Genes: none (spontaneous)

19. Nickle (Ni+2) transport out via proton antiport (periplasm) (NI2t3pp)
   Nickel [cytosol] + H+ [periplasm] => H+ [cytosol] + Nickel [periplasm]
   Genes: WP_068001365.1

20. Nitrate transport in via nitrite antiport (periplasm) (NO3t7pp)
   Nitrite [cytosol] + Nitrate [periplasm] => Nitrate [cytosol] + Nitrite [periplasm]
   Genes: WP_068005536.1

21. O2 transport via diffusion (periplasm) (O2tpp)
   O2 [periplasm] <=> O2 [cytosol]
   Genes: none (spontaneous)

22. Salmochelin S4 Fe III transport via ABC system periplasm (SALCHS4FEabcpp)
   ATP [cytosol] + H2O [cytosol] + Salmochelin-S4-Fe-III [periplasm] => ADP [cytosol] + H+ [cytosol] + Phosphate [cytosol] + Salmochelin-S4-Fe-III [cytosol]

23. Salmochelin S4 Fe III reduction Fe III unloading (SALCHS4FER1)
   Flavin adenine dinucleotide reduced + 2 Salmochelin-S4-Fe-III => Flavin adenine dinucleotide oxidized + 2 Fe2+ + 2 H+ + 2 Salmochelin-S4  (cytosol)

24. Salmochelin S4 transport secretion periplasm (SALCHS4tex)
   H+ [periplasm] + Salmochelin-S4 [periplasm] => H+ [cytosol] + Salmochelin-S4 [extracellular space]

25. Sulfate transport via ABC system (periplasm) (SULabcpp), EC 3.6.3.25
   ATP [cytosol] + H2O [cytosol] + Sulfate [periplasm] => ADP [cytosol] + H+ [cytosol] + Phosphate [cytosol] + Sulfate [cytosol]
   Genes: WP_068003501.1 and WP_068003504.1 and WP_068003506.1

26. Cobalt II transport via ABC system periplasm I (Cobalt2abcppI)
   ATP [cytosol] + H2O [cytosol] + Co2+ [periplasm] => ADP [cytosol] + Co2+ [cytosol] + H+ [cytosol] + Phosphate [cytosol]

27. Cobalt (Co+2) transport out via proton antiport (periplasm) (COBALT2t3pp)
   Co2+ [cytosol] + H+ [periplasm] => H+ [cytosol] + Co2+ [periplasm]
   Genes: WP_068001365.1

28. Potassium transport in via proton symport (periplasm) (Kt2pp)
   H+ [periplasm] + Potassium [periplasm] => H+ [cytosol] + Potassium [cytosol]
   Genes: WP_068008261.1 or WP_068009751.1 or (WP_068001831.1 and WP_068009751.1)

29. Potassium transport out via proton antiport (periplasm) (Kt3pp)
   Potassium [cytosol] + H+ [periplasm] => H+ [cytosol] + Potassium [periplasm]
   Genes: WP_068002742.1 or WP_068005883.1 or WP_068006120.1 or WP_068006338.1 or WP_068008963.1 or WP_082825702.1

30. Zinc (Zn+2) transport out via proton antiport (periplasm) (ZN2t3pp)
   Zinc [cytosol] + H+ [periplasm] => H+ [cytosol] + Zinc [periplasm]
   Genes: WP_068001365.1

31. Zinc (Zn+2) transport via ABC system (periplasm) (ZNabcpp), EC 3.6.3.5
   ATP [cytosol] + H2O [cytosol] + Zinc [periplasm] => ADP [cytosol] + H+ [cytosol] + Phosphate [cytosol] + Zinc [cytosol]
   Genes: WP_068010007.1 and WP_068010009.1 and WP_082825561.1

Genes: WP_068006120.1, WP_068002709.1, WP_082825552.1, WP_068001365.1, WP_068009506.1, WP_068010638.1, WP_082825608.1, WP_068005799.1, WP_068010072.1, WP_068010073.1, WP_068000960.1, WP_068008261.1, WP_068009751.1, WP_068001831.1, WP_068002742.1, WP_068005883.1, WP_068006338.1, WP_068008963.1, WP_082825702.1, WP_068010463.1, WP_068003501.1, WP_068003504.1, WP_068003506.1, WP_068002378.1, WP_068005536.1, WP_068010007.1, WP_068010009.1, WP_082825561.1